L-arginine biosynthesis in Rufibacter latericius

Class: Amino-acid biosynthesis. Proteins placed by automatic annotation (unreviewed entries).

Sub-pathway: N(2)-acetyl-L-ornithine from L-glutamate
Step 2 of 4: acetylglutamate kinase (EC 2.7.2.8). Genes: argB (EFB08_13750, A0A3M9MMA1)
  N-acetyl-L-glutamate + ATP = N-acetyl-L-glutamyl 5-phosphate + ADP [RHEA:14629]
Step 3 of 4: N-acetyl-gamma-glutamyl-phosphate reductase (EC 1.2.1.38). Genes: argC (EFB08_13735, A0A3M9MMK7)
  N-acetyl-L-glutamate 5-semialdehyde + phosphate + NADP(+) = N-acetyl-L-glutamyl 5-phosphate + NADPH + H(+) [RHEA:21588]

Sub-pathway: carbamoyl phosphate from bicarbonate
Step 1 of 1: carbamoyl-phosphate synthase (glutamine-hydrolyzing) (EC 6.3.5.5). Genes: carA (EFB08_14775, A0A3M9MKH6)
  hydrogencarbonate + L-glutamine + 2 ATP + H2O = carbamoyl phosphate + L-glutamate + 2 ADP + phosphate + 2 H(+) [RHEA:18633]
  L-glutamine + H2O = L-glutamate + NH4(+) [RHEA:15889]

Sub-pathway: L-arginine from L-ornithine and carbamoyl phosphate
Step 3 of 3: argininosuccinate lyase (EC 4.3.2.1). Genes: argH (EFB08_13765, A0A3M9MLZ1)
  2-(N(omega)-L-arginino)succinate = fumarate + L-arginine [RHEA:24020]

Not placed at a step:
Member: N-succinylornithine carbamoyltransferase (EC 2.1.3.11). Genes: argF' (EFB08_13745, A0A3M9MK28)
  N(2)-succinyl-L-ornithine + carbamoyl phosphate = N(2)-succinyl-L-citrulline + phosphate + H(+) [RHEA:25884]
Other members. Genes: argG (EFB08_13730, A0A3M9ML01)
